# Fatty Acid Oxidation (SMP0373428)

Organism: Cetobacterium somerae ATCC BAA-474
Category: Metabolite Pathway / Metabolic
Propagated by homology from SMP0000781

## Summary
Fatty acid oxidation is also known as beta-oxidation. The fatty acid oxidation pathway converts fatty acids into acetyl-CoA under both anaerobic and aerobic conditions. Enzymes in this pathway can process short and long chain fatty acids, both starting the conversion of acyl-CoA to enoyl-CoA. The pathway continues in a cycle, each turn removing two carbon atoms from the input acyl-CoA to produce acetyl-CoA and NADH. Fatty acids are an important source of energy because they can be reduced due to their anhydrous properties. In addition, fatty acid oxidation yields more energy when compared to carbohydrates.

## Proteins
acetyl-CoA C-acetyltransferase; 3-hydroxybutyryl-CoA dehydrogenase; Acyl carrier protein

## Genes in the diagram
HMPREF0202_02101, HMPREF0202_01583, HMPREF0202_02106, HMPREF0202_02102

## Compounds and other labels in the diagram
(3S)-3-hydroxyacyl-CoA ; 3-Hydroxybutyryl-CoA; a 2,3,4- saturated fatty acid; a 2,3,4-saturated fatty acyl CoA ; a 3-oxoacyl-CoA ; Acetyl-CoA; Adenosine monophosphate; Adenosine triphosphate; an oxidized electron-transfer flavoprotein ; a trans-2-enoyl-CoA ; Coenzyme A; Hydrogen Ion; NAD; NADH; Pyrophosphate; Reduced electron-transfer flavoprotein; Water